A KEGG organism pathway
Organism: Charadrius vociferus (killdeer) (Eukaryotes > Animals > Birds > other Neoaves)
Genes are placed on KEGG's reference pathway by orthology. The organism may not use every step.

[Reactions]
Sulfate <=> Adenylyl sulfate. ATP + Sulfate <=> Diphosphate + Adenylyl sulfate (R00529, EC 2.7.7.4). Catalysed by 3'-phosphoadenosine 5'-phosphosulfate synthase: PAPSS2 (104283494), PAPSS1 (104286849).
Adenylyl sulfate => 3'-Phosphoadenylyl sulfate. ATP + Adenylyl sulfate <=> ADP + 3'-Phosphoadenylyl sulfate (R00509, EC 2.7.1.25). Catalysed by 3'-phosphoadenosine 5'-phosphosulfate synthase: PAPSS2, PAPSS1.
3'-Phosphoadenylyl sulfate => Adenylyl sulfate. 3'-Phosphoadenylyl sulfate + H2O <=> Adenylyl sulfate + Orthophosphate (R00508, EC 3.1.3.7). Catalysed by 3'(2'), 5'-bisphosphate nucleotidase: BPNT1 (104294673); Golgi-resident PAP phosphatase: BPNT2 (104293297).
Hydrogen sulfide => S-Sulfanylglutathione. Hydrogen sulfide + Glutathione + Quinone <=> S-Sulfanylglutathione + Hydroquinone (R11929, EC 1.8.5.8). Catalysed by eukaryotic sulfide quinone oxidoreductase: SQOR (104287423).
Methanethiol => Hydrogen sulfide. Methanethiol + Oxygen + H2O <=> Hydrogen sulfide + Formaldehyde + Hydrogen peroxide (R01851, EC 1.8.3.4). Catalysed by methanethiol oxidase: SELENBP1 (104289187), 104295964, 104295965, 104295967.
Thiosulfate => Sulfite. Thiosulfate + Cyanide ion <=> Sulfite + Thiocyanate (R01931, EC 2.8.1.1). Catalysed by thiosulfate/3-mercaptopyruvate sulfurtransferase: MPST (104283651), 104283696.

This pathway is Sulfur metabolism - Charadrius vociferus (killdeer).
KEGG pathway cvf00920
Class: Metabolism > Energy metabolism
